# beta-Alanine metabolism - Paenacidovorax monticola
KEGG pathway amon00410
Organism: Paenacidovorax monticola (Prokaryotes > Bacteria > Betaproteobacteria > Paenacidovorax)
Projected from a reference pathway through KEGG orthologs, so not all of it need apply to this organism.
Class: Metabolism > Metabolism of other amino acids

## Reactions
Propanoyl-CoA <=> Propenoyl-CoA. Electron-transferring flavoprotein + Propanoyl-CoA <=> Reduced electron-transferring flavoprotein + Propenoyl-CoA (R04432, EC 1.3.8.1). Catalysed by butyryl-CoA dehydrogenase: H9L24_03080, H9L24_17315.
Propenoyl-CoA <=> 3-Hydroxypropionyl-CoA. 3-Hydroxypropionyl-CoA <=> Propenoyl-CoA + H2O (R03045, EC 4.2.1.17). Catalysed by enoyl-CoA hydratase: H9L24_11750.
3-Oxopropanoate => Acetyl-CoA. 3-Oxopropanoate + CoA + NAD+ <=> Acetyl-CoA + CO2 + NADH + H+ (R00705, EC 1.2.1.18, 1.2.1.27). Catalysed by malonate-semialdehyde dehydrogenase (acetylating) / methylmalonate-semialdehyde dehydrogenase: H9L24_04125, H9L24_12490, H9L24_16150.
3-Oxopropanoate => Acetyl-CoA. 3-Oxopropanoate + CoA + NADP+ <=> Acetyl-CoA + CO2 + NADPH + H+ (R00706, EC 1.2.1.18). Catalysed by malonate-semialdehyde dehydrogenase (acetylating) / methylmalonate-semialdehyde dehydrogenase: H9L24_04125, H9L24_12490, H9L24_16150.
beta-Alanine => Pantothenate. ATP + (R)-Pantoate + beta-Alanine <=> AMP + Diphosphate + Pantothenate (R02473, EC 6.3.2.1). Catalysed by pantoate--beta-alanine ligase: H9L24_11035.
L-Aspartate => beta-Alanine. L-Aspartate <=> beta-Alanine + CO2 (R00489, EC 4.1.1.11). Catalysed by aspartate 1-decarboxylase: H9L24_10975.
Malonyl-CoA => Acetyl-CoA. Malonyl-CoA <=> Acetyl-CoA + CO2 (R00233, EC 4.1.1.9). Catalysed by malonyl-CoA decarboxylase: H9L24_00605.
5,6-Dihydrouracil <=> Uracil. 5,6-Dihydrouracil + NAD+ <=> Uracil + NADH + H+ (R00977, EC 1.3.1.1). Catalysed by dihydropyrimidine dehydrogenase (NAD+) subunit PreT: H9L24_21225; dihydropyrimidine dehydrogenase (NAD+) subunit PreA: preA (H9L24_21230).
3-Ureidopropionate <=> beta-Alanine. 3-Ureidopropionate + H2O <=> beta-Alanine + CO2 + Ammonia (R00905, EC 3.5.1.6). Catalysed by beta-ureidopropionase / N-carbamoyl-L-amino-acid hydrolase: H9L24_16390, uraD (H9L24_20690), H9L24_21245.
3-Aminopropanal => beta-Alanine. 3-Aminopropanal + NAD+ + H2O <=> beta-Alanine + NADH + H+ (R00904, EC 1.2.1.3). Catalysed by aldehyde dehydrogenase (NAD+): H9L24_01380, H9L24_19550.
4-Aminobutyraldehyde => 4-Aminobutanoate. 4-Aminobutyraldehyde + NAD+ + H2O <=> 4-Aminobutanoate + NADH + H+ (R02549, EC 1.2.1.3). Catalysed by aldehyde dehydrogenase (NAD+): H9L24_01380, H9L24_19550.
